Taurine and hypotaurine metabolism - Methylobacterium terrae
KEGG pathway mtea00430
Organism: Methylobacterium terrae (Prokaryotes > Bacteria > Alphaproteobacteria > Methylobacterium)
Genes are placed on KEGG's reference pathway by orthology. The organism may not use every step.
Class: Metabolism > Metabolism of other amino acids

Phosphate acetyltransferase-acetate kinase pathway, acetyl-CoA => acetate (module M00579, complete in this genome)
(1) Acetyl-CoA <=> Acetyl phosphate. Acetyl-CoA + Orthophosphate <=> CoA + Acetyl phosphate (R00230, EC 2.3.1.8). Catalysed by phosphate acetyltransferase: DK419_04795.
(2) Acetyl phosphate <=> Acetate. ATP + Acetate <=> ADP + Acetyl phosphate (R00315, EC 2.7.2.1). Catalysed by acetate kinase: DK419_04790.

Further reactions
- L-Glutamate => 2-Oxoglutarate. L-Glutamate + NAD+ + H2O <=> 2-Oxoglutarate + Ammonia + NADH + H+ (R00243, EC 1.4.1.2). Catalysed by glutamate dehydrogenase: DK419_22950.
- Taurine => 5-L-Glutamyl-taurine. (5-L-Glutamyl)-peptide + Taurine <=> Peptide + 5-L-Glutamyl-taurine (R01687, EC 2.3.2.2). Catalysed by gamma-glutamyltranspeptidase / glutathione hydrolase: DK419_09685, DK419_10470, ggt (DK419_25300).

Modules complete in this genome
- Phosphate acetyltransferase-acetate kinase pathway, acetyl-CoA => acetate (M00579)
